Organism: Miscanthus sinensis
Source: MapMan bin assignment (PLAZA 5.0)

Genes assigned to this bin (2):
- Misin08G240500
- Misin07G443300

MapMan bin: Protein homeostasis > proteolysis > metallopeptidase activities > M48 families > zinc metalloprotease (STE24)
Identifier: 19.4.5.5.2
Parent bin: Protein homeostasis > proteolysis > metallopeptidase activities > M48 families
